Oxidative Phosphorylation in Snodgrassella alvi wkB2
Subsystem of EMBL GEMs Snodgrassella alvi wkB2, a genome-scale metabolic model of Snodgrassella alvi wkB2. It holds 31 reactions and 35 genes.
The model file names no subsystems; reactions are grouped by the subsystem or pathway that their identifiers have in BiGG, VMH, KEGG or MetaCyc, so a group may be only a fragment of its pathway.

1. ATP synthase (four protons for one ATP) (periplasm) (ATPS4rpp), EC 3.6.3.14
   ADP [cytosol] + Phosphate [cytosol] + 4 H+ [periplasm] → ATP [cytosol] + 3 H+ [cytosol] + H2O [cytosol]
   Genes: SALWKB2_RS10435 and atpD and atpG and atpA and SALWKB2_RS10455 and SALWKB2_RS10460 and atpE and atpB

2. Cytochrome oxidase bd (ubiquinol-8: 2 protons) (CYTBD)
   2 H+ [cytosol] + 0.5 O2 [cytosol] + Ubiquinol-8 [cytosol] → H2O [cytosol] + Ubiquinone-8 [cytosol] + 2 H+ [extracellular space]
   Genes: SALWKB2_RS03345 and cydB

3. Cytochrome oxidase bd (ubiquinol-8: 2 protons) (periplasm) (CYTBDpp)
   2 H+ [cytosol] + 0.5 O2 [cytosol] + Ubiquinol-8 [cytosol] → H2O [cytosol] + Ubiquinone-8 [cytosol] + 2 H+ [periplasm]
   Genes: SALWKB2_RS03345 and cydB

4. Cytochrome oxidase bo3 (ubiquinol-8: 2.5 protons) (CYTBO3)
   2.5 H+ [cytosol] + 0.5 O2 [cytosol] + Ubiquinol-8 [cytosol] → H2O [cytosol] + Ubiquinone-8 [cytosol] + 2.5 H+ [extracellular space]
   Genes: cyoD and SALWKB2_RS04070 and cyoB and cyoA

5. Cytochrome oxidase bo3 (ubiquinol-8: 4 protons) (periplasm) (CYTBO3_4pp)
   4 H+ [cytosol] + 0.5 O2 [cytosol] + Ubiquinol-8 [cytosol] → H2O [cytosol] + Ubiquinone-8 [cytosol] + 4 H+ [periplasm]
   Genes: cyoD and SALWKB2_RS04070 and cyoB and cyoA

6. Formate dehydrogenase (quinone-8: 2 protons) (FDH2), EC 1.2.2.1
   Formate [cytosol] + 3 H+ [cytosol] + Ubiquinone-8 [cytosol] → CO2 [cytosol] + Ubiquinol-8 [cytosol] + 2 H+ [extracellular space]
   Genes: fdxH and SALWKB2_RS03170 and fdnG

7. Formate dehydrogenase (quinone-8) (periplasm) (FDH4pp)
   2 H+ [cytosol] + Ubiquinone-8 [cytosol] + Formate [periplasm] → Ubiquinol-8 [cytosol] + CO2 [periplasm] + H+ [periplasm]
   Genes: (fdxH and SALWKB2_RS03170) or (SALWKB2_RS03170 and fdnG) or (fdxH and SALWKB2_RS03170 and fdnG)

8. Formate dehydrogenase (quinone-8) (periplasm) (FDH4pp_1), EC 1.2.2.1
   2 H+ [cytosol] + Ubiquinone-8 [cytosol] + Formate [periplasm] → CO2 [cytosol] + Ubiquinol-8 [cytosol] + H+ [periplasm]
   Genes: fdxH and SALWKB2_RS03170 and fdnG

9. Glucose dehydrogenase (ubiquinone-8 as acceptor) (GLCDe)
   Ubiquinone-8 [cytosol] + D-Glucose [extracellular space] + H2O [extracellular space] → Ubiquinol-8 [cytosol] + D-Gluconate [extracellular space] + H+ [extracellular space]
   Genes: SALWKB2_RS00315

10. Glucose dehydrogenase (ubiquinone-8 as acceptor) (periplasm) (GLCDpp)
   Ubiquinone-8 [cytosol] + D-Glucose [periplasm] + H2O [periplasm] → Ubiquinol-8 [cytosol] + D-Gluconate [periplasm] + H+ [periplasm]
   Genes: SALWKB2_RS00315

11. Hydrogenase (Demethylmenaquinone-8: 2 protons) (HYD3), EC 1.18.99.1
   2-Demethylmenaquinone 8 [cytosol] + 2 H+ [cytosol] + H2 [cytosol] → 2-Demethylmenaquinol 8 [cytosol] + 2 H+ [extracellular space]

12. D-lactate dehydrogenase (LDH_D2)
   D-Lactate + Ubiquinone-8 → Pyruvate + Ubiquinol-8  (cytosol)
   Genes: dld

13. Pyruvate oxidase (POX)
   H2O + Pyruvate + Ubiquinone-8 → Acetate + CO2 + Ubiquinol-8  (cytosol)
   Genes: SALWKB2_RS03820

14. L-Lactate dehydrogenase (ubiquinone) (L_LACD2), EC 1.1.2.3
   L-Lactate + Ubiquinone-8 → Pyruvate + Ubiquinol-8  (cytosol)
   Genes: SALWKB2_RS01630

15. NAD transhydrogenase (NADTRHD), EC 1.6.1.3
   NAD+ + NADPH → NADH + NADP+  (cytosol)
   Genes: pntB and SALWKB2_RS08125

16. Nitrate reductase (Ubiquinol-8) (NO3R1)
   2 H+ [cytosol] + Nitrate [cytosol] + Ubiquinol-8 [cytosol] → H2O [cytosol] + Nitrite [cytosol] + Ubiquinone-8 [cytosol] + 2 H+ [extracellular space]
   Genes: SALWKB2_RS04540 and narH and narJ and narI

17. Nitrate reductase (Ubiquinol-8) (periplasm) (NO3R1pp)
   2 H+ [cytosol] + Nitrate [cytosol] + Ubiquinol-8 [cytosol] → H2O [cytosol] + Nitrite [cytosol] + Ubiquinone-8 [cytosol] + 2 H+ [periplasm]
   Genes: SALWKB2_RS04540 and narH and narJ and narI

18. Succinate dehyrdogenase (SUCD4)
   FADH2 + Ubiquinone-8 → FAD + Ubiquinol-8  (cytosol)
   Genes: SALWKB2_RS06580 and sdhD and sdhC and sdhA

19. Succinate dehydrogenase (irreversible) (SUCDi)
   Ubiquinone-8 + Succinate → Fumarate + Ubiquinol-8  (cytosol)
   Genes: SALWKB2_RS06580 and sdhD and sdhC and sdhA

20. NAD(P) transhydrogenase (THD2), EC 1.6.1.1
   NADH [cytosol] + NADP+ [cytosol] + 2 H+ [extracellular space] → 2 H+ [cytosol] + NAD+ [cytosol] + NADPH [cytosol]
   Genes: pntB and SALWKB2_RS08125

21. NAD(P) transhydrogenase (periplasm) (THD2pp), EC 1.6.1.1
   NADH [cytosol] + NADP+ [cytosol] + 2 H+ [periplasm] → 2 H+ [cytosol] + NAD+ [cytosol] + NADPH [cytosol]
   Genes: pntB and SALWKB2_RS08125

22. Thioredoxin reductase (NADPH) (TRDR), EC 1.8.1.9
   H+ + NADPH + Oxidized thioredoxin → NADP+ + Reduced thioredoxin  (cytosol)
   Genes: trxB or ahpF or (trxA and trxB)

23. Cytochrome oxidase bd (menaquinol-8: 2 protons) (periplasm) (CYTBD2pp)
   2 H+ [cytosol] + Menaquinol 8 [cytosol] + 0.5 O2 [cytosol] → H2O [cytosol] + Menaquinone 8 [cytosol] + 2 H+ [periplasm]
   Genes: SALWKB2_RS03345 and cydB

24. Formate Dehydrogenase (menaquinone-8: 2 protons) (FDH3), EC 1.2.2.1
   Formate [cytosol] + 3 H+ [cytosol] + Menaquinone 8 [cytosol] → CO2 [cytosol] + Menaquinol 8 [cytosol] + 2 H+ [extracellular space]
   Genes: fdxH and SALWKB2_RS03170 and fdnG

25. Nitrate reductase (Menaquinol-8) (NO3R2)
   2 H+ [cytosol] + Menaquinol 8 [cytosol] + Nitrate [cytosol] → H2O [cytosol] + Menaquinone 8 [cytosol] + Nitrite [cytosol] + 2 H+ [extracellular space]
   Genes: SALWKB2_RS04540 and narH and narJ and narI

26. Formate Dehydrogenase (menaquinone-8) (periplasm) (FDH5pp)
   2 H+ [cytosol] + Menaquinone 8 [cytosol] + Formate [periplasm] → Menaquinol 8 [cytosol] + CO2 [periplasm] + H+ [periplasm]
   Genes: (fdxH and SALWKB2_RS03170) or (fdxH and SALWKB2_RS03170 and fdnG)

27. Nitrate reductase (Menaquinol-8) (periplasm) (NO3R2pp)
   2 H+ [cytosol] + Menaquinol 8 [cytosol] + Nitrate [cytosol] → H2O [cytosol] + Menaquinone 8 [cytosol] + Nitrite [cytosol] + 2 H+ [periplasm]
   Genes: SALWKB2_RS04540 and narH and narJ and narI

28. Formate Dehydrogenase (menaquinone-8) (periplasm) (FDH5pp_1), EC 1.2.2.1
   2 H+ [cytosol] + Menaquinone 8 [cytosol] + Formate [periplasm] → CO2 [cytosol] + Menaquinol 8 [cytosol] + H+ [periplasm]
   Genes: fdxH and SALWKB2_RS03170 and fdnG

29. L-Lactate dehydrogenase (menaquinone) (L_LACD3), EC 1.1.2.3
   L-Lactate + Menaquinone 8 → Menaquinol 8 + Pyruvate  (cytosol)
   Genes: SALWKB2_RS01630

30. NADH dehydrogenase (menaquinone-8 & 0 protons) (NADH10)
   H+ + Menaquinone 8 + NADH → Menaquinol 8 + NAD+  (cytosol)
   Genes: wrbA

31. NADPH Quinone Reductase (Menaquinone-8) (NADPHQR3)
   H+ + Menaquinone 8 + NADPH → Menaquinol 8 + NADP+  (cytosol)
   Genes: wrbA

Genes: SALWKB2_RS10435, atpD, atpG, atpA, SALWKB2_RS10455, SALWKB2_RS10460, atpE, atpB, SALWKB2_RS03345, cydB, cyoD, SALWKB2_RS04070, cyoB, cyoA, fdxH, SALWKB2_RS03170, fdnG, SALWKB2_RS00315, dld, SALWKB2_RS01630, wrbA, pntB, SALWKB2_RS08125, SALWKB2_RS04540, narH, narJ, narI, SALWKB2_RS03820, SALWKB2_RS06580, sdhD, sdhC, sdhA, trxB, ahpF, trxA